285080.3 (emmamglass/ProbioticsAndWomensHealth): Metabolism of xenobiotics by cytochrome P450
Organism: Cellulomonas septica
30 reactions and 13 genes.
The model file names no subsystems; reactions are grouped by the subsystem or pathway that their identifiers have in BiGG, VMH, KEGG or MetaCyc, so a group may be only a fragment of its pathway.
The model names genes by KEGG entries, such as ams:AMIS_31830. These are probably homologs, not this organism's own genes.

1. Trichloroethanol:NAD+ oxidoreductase, EC 1.1.1.1
   Chloral hydrate + NADH + H+ <-> Trichloroethanol + H2O + NAD  (cytosol)
   Genes: ams:AMIS_31830 or halr:EFA46_010005 or bll:BLJ_0603 or msm:MSMEG_6616 or rha:RHA1_ro02684 or nad:NCTC11293_05233 or scl:sce0475

2. glutathione-S-transferase, EC 2.5.1.18
   GSH + 2,3-Epoxyaflatoxin B1 <-> Aflatoxin B1exo-8,9-epoxide-GSH  (cytosol)
   Genes: bbt:BBta_6889 or mrm:A7982_02346

3. 1,1-Dichloroethylene-Epoxide:Glutathione S-(Chloroepoxyethyl)Transferase [2-(S-Glutathionyl)Acetyl-Chloride-Forming], EC 2.5.1.18
   2,2-Dichlorooxirane + GSH <-> 2-(S-Glutathionyl)acetyl chloride + Cl- + H+  (cytosol)
   Genes: bbt:BBta_6889 or mrm:A7982_02346

4. Trichloroethene:Glutathione S-(1,2-Dichlorovinyl)Transferase, EC 2.5.1.18
   TCE + GSH <-> DCVG + H+ + Cl-  (cytosol)
   Genes: bbt:BBta_6889 or mrm:A7982_02346

5. 2-(S-Glutathionyl)Acetyl-Chloride:Glutathione 2-(S-Glutathionyl)Acetyltransferase, EC 2.5.1.18
   GSH + 2-(S-Glutathionyl)acetyl chloride <-> 2-(S-Glutathionyl)acetyl glutathione + H+ + Cl-  (cytosol)
   Genes: bbt:BBta_6889 or mrm:A7982_02346

6. Chloroacetyl-Chloride:Glutathione S-Chloroacetyltransferase, EC 2.5.1.18
   Chloroacetyl chloride + GSH <-> S-(2-Chloroacetyl)glutathione + H+ + Cl-  (cytosol)
   Genes: bbt:BBta_6889 or mrm:A7982_02346

7. 1-Nitro-5-Hydroxy-6-Glutathionyl-5,6-Dihydronaphthalene Glutathione-Lyase (Epoxide-Forming), EC 2.5.1.18
   1-Nitronaphthalene-5,6-oxide + GSH <-> 1-Nitro-5-hydroxy-6-glutathionyl-5,6-dihydronaphthalene  (cytosol)
   Genes: bbt:BBta_6889 or mrm:A7982_02346

8. 1-Nitro-7-Hydroxy-8-Glutathionyl-7,8-Dihydronaphthalene Glutathione-Lyase (Epoxide-Forming), EC 2.5.1.18
   1-Nitronaphthalene-7,8-oxide + GSH <-> 1-Nitro-7-hydroxy-8-glutathionyl-7,8-dihydronaphthalene  (cytosol)
   Genes: bbt:BBta_6889 or mrm:A7982_02346

9. 2,3-Dihydro-2-S-Glutathionyl-3-Hydroxy Bromobenzene Glutathione-Lyase (Epoxide-Forming), EC 2.5.1.18
   Bromobenzene-2,3-oxide + GSH <-> 2,3-Dihydro-2-S-glutathionyl-3-hydroxy bromobenzene  (cytosol)
   Genes: bbt:BBta_6889 or mrm:A7982_02346

10. (1S)-Hydroxy-(2S)-Glutathionyl-1,2-Dihydronaphthalene Glutathione-Lyase (Epoxide-Forming), EC 2.5.1.18
   (1S,2R)-Naphthalene epoxide + GSH <-> (1S)-Hydroxy-(2S)-glutathionyl-1,2-dihydronaphthalene  (cytosol)
   Genes: bbt:BBta_6889 or mrm:A7982_02346

11. S-(2,2-Dichloro-1-Hydroxy)Ethyl-Glutathione 2,2-Dichloroacetaldehyde-Lyase (Glutathione-Forming), EC 2.5.1.18
   2,2-Dichloroacetaldehyde + GSH <-> S-(2,2-Dichloro-1-hydroxy)ethyl glutathione  (cytosol)
   Genes: bbt:BBta_6889 or mrm:A7982_02346

12. 4,5-Dihydro-4-Hydroxy-5-S-Glutathionyl-Benzo[A]Pyrene Glutathione-Lyase (Epoxide-Forming), EC 2.5.1.18
   Benzo[a]pyrene-4,5-oxide + GSH <-> 4,5-Dihydro-4-hydroxy-5-S-glutathionyl-benzo[a]pyrene  (cytosol)
   Genes: bbt:BBta_6889 or mrm:A7982_02346

13. 2-Bromoacetaldehyde:Glutathione S-(Formylmethyl)Transferase, EC 2.5.1.18
   2-Bromoacetaldehyde + GSH <-> HBr + S-(Formylmethyl)glutathione + H+  (cytosol)
   Genes: bbt:BBta_6889 or mrm:A7982_02346

14. 1,2-Dibromoethane:Glutathione Ethylenetransferase, EC 2.5.1.18
   1,2-Dibromoethane + GSH <-> Glutathione episulfonium ion + H+ + 2 HBr  (cytosol)
   Genes: bbt:BBta_6889 or mrm:A7982_02346

15. (1R)-Glutathionyl-(2R)-Hydroxy-1,2-Dihydronaphthalene Glutathione-Lyase (Epoxide-Forming), EC 2.5.1.18
   GSH + (1S,2R)-Naphthalene epoxide <-> (1R)-Glutathionyl-(2R)-hydroxy-1,2-dihydronaphthalene  (cytosol)
   Genes: bbt:BBta_6889 or mrm:A7982_02346

16. 3,4-Dihydro-3-Hydroxy-4-S-Glutathionyl Bromobenzene Glutathione-Lyase (Epoxide-Forming), EC 2.5.1.18
   Bromobenzene-3,4-oxide + GSH <-> 3,4-Dihydro-3-hydroxy-4-S-glutathionyl bromobenzene  (cytosol)
   Genes: bbt:BBta_6889 or mrm:A7982_02346

17. 1-Nitro-5-Glutathionyl-6-Hydroxy-5,6-Dihydronaphthalene Glutathione-Lyase (Epoxide-Forming), EC 2.5.1.18
   GSH + 1-Nitronaphthalene-5,6-oxide <-> 1-Nitro-5-glutathionyl-6-hydroxy-5,6-dihydronaphthalene  (cytosol)
   Genes: bbt:BBta_6889 or mrm:A7982_02346

18. (1R)-Hydroxy-(2R)-Glutathionyl-1,2-Dihydronaphthalene Glutathione-Lyase (Epoxide-Forming), EC 2.5.1.18
   (1R,2S)-Naphthalene epoxide + GSH <-> (1R)-Hydroxy-(2R)-glutathionyl-1,2-dihydronaphthalene  (cytosol)
   Genes: bbt:BBta_6889 or mrm:A7982_02346

19. 1-Nitro-7-Glutathionyl-8-Hydroxy-7,8-Dihydronaphthalene Glutathione-Lyase (Epoxide-Forming), EC 2.5.1.18
   GSH + 1-Nitronaphthalene-7,8-oxide <-> 1-Nitro-7-glutathionyl-8-hydroxy-7,8-dihydronaphthalene  (cytosol)
   Genes: bbt:BBta_6889 or mrm:A7982_02346

20. bromobenzene-3,4-oxide hydrolase, EC 3.3.2.9
   H2O + Bromobenzene-3,4-oxide <-> Bromobenzene-3,4-dihydrodiol  (cytosol)
   Genes: fal:FRAAL1691 or msm:MSMEG_0182

21. (1R,2S)-naphthalene 1,2-oxide hydrolase, EC 3.3.2.9
   H2O + (1R,2S)-Naphthalene epoxide <-> trans-1,2-Dihydronaphthalene-1,2-diol  (cytosol)
   Genes: fal:FRAAL1691 or msm:MSMEG_0182

22. epoxide hydrolase, EC 3.3.2.9
   H2O + 2,3-Epoxyaflatoxin B1 <-> Aflatoxin B1 diol  (cytosol)
   Genes: fal:FRAAL1691 or msm:MSMEG_0182

23. microsomal epoxide hydrolase, EC 3.3.2.9
   1a,11b-Dihydro-4,9-dimethylbenz[a]anthra[3,4-b]oxirene + H2O <-> trans-3,4-Dihydro-3,4-dihydroxy-7,12-dimethylbenz[a]anthracene  (cytosol)
   Genes: fal:FRAAL1691 or msm:MSMEG_0182

24. (1S,2R)-naphthalene 1,2-oxide hydrolase, EC 3.3.2.9
   H2O + (1S,2R)-Naphthalene epoxide <-> 1,2-Dihydronaphthalene-1,2-diol  (cytosol)
   Genes: fal:FRAAL1691 or msm:MSMEG_0182

25. 1,2-Dihydronaphthalene-1,2-diol dehydrogenase, EC 1.3.1.20
   1,2-Dihydronaphthalene-1,2-diol + NADP -> 1,2-Naphthalenediol + NADPH + H+  (cytosol)
   Genes: ppy:PPE_00921 or ppol:X809_04420

26. benzo[a]pyrene-7,8-oxide hydrolase, EC 3.3.2.9
   Benzo[a]pyrene-7,8-oxide + H2O <-> Benzo[a]pyrene-cis-7,8-dihydrodiol  (cytosol)
   Genes: fal:FRAAL1691 or msm:MSMEG_0182

27. 7,8-dihydro-7-hydroxy-8-S-glutathionyl-benzo[a]pyrene hydrolase, EC 2.5.1.18
   Benzo[a]pyrene-cis-7,8-dihydrodiol + GSH <-> 7,8-Dihydro-7-hydroxy-8-S-glutathionyl-benzo[a]pyrene + H2O  (cytosol)
   Genes: bbt:BBta_6889 or mrm:A7982_02346

28. 1-nitronaphthalene-5,6-oxide hydrolase, EC 3.3.2.9
   H2O + 1-Nitronaphthalene-5,6-oxide <-> 1,2-Dihydro-5-nitro-1,2-naphthalenediol  (cytosol)
   Genes: fal:FRAAL1691 or msm:MSMEG_0182

29. microsomal epoxide hydrolase, EC 3.3.2.9
   7,12-Dimethylbenz[a]anthracene 5,6-oxide + H2O <-> trans-5,6-Dihydro-5,6-dihydroxy-7,12-dimethylbenz[a]anthracene  (cytosol)
   Genes: fal:FRAAL1691 or msm:MSMEG_0182

30. bromobenzene-2,3-oxide hydrolase, EC 3.3.2.9
   H2O + Bromobenzene-2,3-oxide <-> Bromobenzene-2,3-dihydrodiol  (cytosol)
   Genes: fal:FRAAL1691 or msm:MSMEG_0182